Pathway: Two-component system - Mangrovibacillus cuniculi
KEGG pathway mcui02020
Organism: Mangrovibacillus cuniculi (Prokaryotes > Bacteria > Bacilli > Mangrovibacillus)
Derived from the reference map by orthology, which does not show that the pathway is active here.
Class: Environmental Information Processing > Signal transduction

[Interactions and regulation (reference wiring, genes placed by orthology)]
  Orthophosphate is linked to G8O30_09560 [phoR] (relation type not given).
  G8O30_09560 [phoR] activates G8O30_09565 [phoB1] by phosphorylation.
  G8O30_09565 [phoB1] induces expression of G8O30_05860 [ALP] and G8O30_00985 [phoD].
  G8O30_11475 [degS] activates G8O30_11470 [degU] by phosphorylation.
  G8O30_10070 [desK] activates G8O30_10065 [desR] by phosphorylation.
  G8O30_10065 [desR] induces expression of G8O30_10075 [FAD6].
  G8O30_01500 [liaR] induces expression of G8O30_01480 [liaI], G8O30_09665 [liaG] and G8O30_01500 [liaR].
  Oxygen is linked to G8O30_07045 [resE] (relation type not given).
  G8O30_07045 [resE] activates G8O30_07050 [resD] by phosphorylation.
  G8O30_07050 [resD] induces expression of G8O30_04200 [COX15].
  walK activates G8O30_13510 [vicR] by phosphorylation.
  The complex of G8O30_04985 [cheA] + G8O30_01300 [mcp] group (G8O30_01300 [mcp], G8O30_02810 [mcp], G8O30_06025 [mcp], G8O30_06780 [mcp], G8O30_11280 [mcp], G8O30_12015 [mcp], G8O30_12490 [mcp], G8O30_14970 [mcp], G8O30_15005 [mcp], G8O30_15550 [mcp], G8O30_15635 [mcp], G8O30_15725 [mcp]) + G8O30_04990 [cheW]/G8O30_07345 [cheW] activates G8O30_04935 [cheY]/G8O30_05450 [cheY], G8O30_04980 [cheB]/G8O30_01515 [cheBR] and G8O30_03920 [cheV] by phosphorylation.
  G8O30_04980 [cheB]/G8O30_01515 [cheBR] inhibits G8O30_01300 [mcp] group by demethylation.
  G8O30_06850 [cheR]/G8O30_01515 [cheBR] activates G8O30_01300 [mcp] group by methylation.
  G8O30_06090 [arlS] activates G8O30_06095 [arlR] by phosphorylation.
  G8O30_02695 [kinB]/G8O30_06100 [kinB] activates G8O30_12615 [spo0F] by phosphorylation.
  G8O30_12615 [spo0F] activates G8O30_08710 [spo0B] by phosphorylation.
  G8O30_08710 [spo0B] activates spo0A by phosphorylation.
  G8O30_01445 [kinA] activates G8O30_12615 [spo0F] by phosphorylation.
  G8O30_01110 [kinC] activates spo0A and G8O30_12615 [spo0F] by phosphorylation.
  G8O30_01370 [kinE]/G8O30_03730 [kinE] activates G8O30_12615 [spo0F] and spo0A by phosphorylation.
  G8O30_01605 [lytS] activates G8O30_01610 [lytT] by phosphorylation.
  G8O30_01205 [natK] activates G8O30_01210 [natR] by phosphorylation.
  G8O30_01210 [natR] induces expression of the complex of G8O30_01215 [natA] + G8O30_01220 [natB].
  G8O30_01960 [yesM] activates G8O30_01030 [yesN] by phosphorylation.
  flgM inhibits G8O30_05010 [fliA].

[Genes]
  G8O30_09560: cell wall metabolism sensor histidine kinase WalK [K07636; EC 2.7.13.3]
  G8O30_09565: response regulator transcription factor [K07658]
  G8O30_05860: alkaline phosphatase [K01077; EC 3.1.3.1]
  G8O30_00985: hypothetical protein [K01113; EC 3.1.3.1]
  G8O30_07885: PstS family phosphate ABC transporter substrate-binding protein [K02040]
  G8O30_11395: flagellin [K02406]
  G8O30_11405: flagellin [K02406]
  G8O30_05010: FliA/WhiG family RNA polymerase sigma factor [K02405]
  motA (G8O30_01575): flagellar motor stator protein MotA [K02556]
  motP (G8O30_09860): flagellar motor protein MotP [K02556]
  G8O30_07045: cell wall metabolism sensor histidine kinase WalK [K07651; EC 2.7.13.3]
  G8O30_07050: response regulator transcription factor [K07775]
  G8O30_04200: heme A synthase [K02259; EC 1.17.99.9]
  walK (G8O30_13505): cell wall metabolism sensor histidine kinase WalK [K07652; EC 2.7.13.3]
  G8O30_13510: response regulator transcription factor [K07668]
  dnaA (G8O30_13665): chromosomal replication initiator protein DnaA [K02313]
  G8O30_07645: HAMP domain-containing histidine kinase [K19081; EC 2.7.13.3]
  G8O30_06330: M15 family metallopeptidase [K07260; EC 3.4.17.14]
  G8O30_06090: HAMP domain-containing histidine kinase [K18940; EC 2.7.13.3]
  G8O30_06095: response regulator transcription factor [K18941]
  G8O30_01445: PAS domain S-box protein [K02491; EC 2.7.13.3]
  G8O30_02695: two-component sensor histidine kinase [K07697; EC 2.7.13.3]
  G8O30_06100: two-component sensor histidine kinase [K07697; EC 2.7.13.3]
  G8O30_10455: kinase [K06347]
  G8O30_01110: PAS domain S-box protein [K07698; EC 2.7.13.3]
  G8O30_01370: HAMP domain-containing protein [K13533; EC 2.7.13.3]
  G8O30_03730: PAS domain S-box protein [K13533; EC 2.7.13.3]
  G8O30_12615: response regulator [K02490]
  G8O30_08710: sporulation protein [K06375; EC 2.7.-.-]
  spo0A (G8O30_07485): sporulation transcription factor Spo0A [K07699]
  G8O30_09625: NAD-dependent malic enzyme [K00027; EC 1.1.1.38]
  G8O30_01605: sensor histidine kinase [K07704; EC 2.7.13.3]
  G8O30_01610: response regulator transcription factor [K07705]
  G8O30_01205: GHKL domain-containing protein [K11640; EC 2.7.13.3]
  G8O30_01210: response regulator transcription factor [K11641]
  G8O30_01215: ATP-binding cassette domain-containing protein [K09697; EC 7.2.2.4]
  G8O30_01220: ABC transporter permease [K09696]
  csrA (G8O30_11410): carbon storage regulator CsrA [K03563]
  G8O30_11475: histidine kinase [K07777; EC 2.7.13.3]
  G8O30_11470: response regulator transcription factor [K07692]
  G8O30_10070: sensor histidine kinase [K07778; EC 2.7.13.3]
  G8O30_10065: response regulator transcription factor [K07693]
  G8O30_10075: fatty acid desaturase [K10255; EC 1.14.19.23, 1.14.19.45]
  G8O30_01495: sensor histidine kinase [K07681; EC 2.7.13.3]
  G8O30_01500: response regulator transcription factor [K11618]
  G8O30_01480: hypothetical protein [K11619]
  G8O30_09665: DUF4097 domain-containing protein [K11621]
  G8O30_01490: cell wall-active antibiotics response protein [K11622]
  G8O30_15760: AAA family ATPase [K02282]
  G8O30_15765: CpaF family protein [K02283; EC 7.4.2.8]
  G8O30_15770: hypothetical protein [K12510]
  G8O30_15775: pilus assembly protein TadB [K12511]
  G8O30_03240: P-II family nitrogen regulator [K04751]
  glnA (G8O30_05400): type I glutamate--ammonia ligase [K01915; EC 6.3.1.2]
  G8O30_12660: acetyl-CoA C-acetyltransferase [K00626; EC 2.3.1.9]
  G8O30_12185: type II secretion system protein [K02650]
  G8O30_06850: protein-glutamate O-methyltransferase CheR [K00575; EC 2.1.1.80]
  G8O30_01515: PAS domain-containing protein [K13924; EC 2.1.1.80, 3.1.1.61]
  G8O30_01300: hypothetical protein [K03406]
  G8O30_02810: methyl-accepting chemotaxis protein [K03406]
  G8O30_06025: HAMP domain-containing protein [K03406]
  G8O30_06780: hypothetical protein [K03406]
  G8O30_11280: methyl-accepting chemotaxis protein [K03406]
  G8O30_12015: methyl-accepting chemotaxis protein [K03406]
  G8O30_12490: HAMP domain-containing protein [K03406]
  G8O30_14970: methyl-accepting chemotaxis protein [K03406]
  G8O30_15005: hypothetical protein [K03406]
  G8O30_15550: methyl-accepting chemotaxis protein [K03406]
  G8O30_15635: chemotaxis protein [K03406]
  G8O30_15725: HAMP domain-containing protein [K03406]
  G8O30_04990: chemotaxis protein CheW [K03408]
  G8O30_07345: purine-binding chemotaxis protein CheW [K03408]
  G8O30_04985: chemotaxis protein CheA [K03407; EC 2.7.13.3]
  G8O30_04935: response regulator [K03413]
  G8O30_05450: response regulator [K03413]
  G8O30_04980: chemotaxis response regulator protein-glutamate methylesterase [K03412; EC 3.1.1.61, 3.5.1.44]
  G8O30_03920: chemotaxis protein CheV [K03415]
  glsA (G8O30_04180): glutaminase A [K01425; EC 3.5.1.2]
  G8O30_01965: response regulator [K25213]
  G8O30_01960: sensor histidine kinase [K07718; EC 2.7.13.3]
  G8O30_01030: response regulator [K07720]
  G8O30_10190: cytochrome ubiquinol oxidase subunit I [K00425; EC 7.1.1.7]
  G8O30_10195: hypothetical protein [K00426; EC 7.1.1.7]
  wecB (G8O30_12465): UDP-N-acetylglucosamine 2-epimerase (non-hydrolyzing) [K01791; EC 5.1.3.14]
  flgM (G8O30_11440): flagellar biosynthesis anti-sigma factor FlgM [K02398]
